epoxysqualene biosynthesis

Organism: Zea mays CML277
Source: MaizeGDB_E2P2_CML277 E2P2 pathway table (computationally predicted pathway/genome database)

Identifier: PWY-5670
Pathway class: Fatty Acid and Lipid Biosynthesis; Triterpenoid Biosynthesis
Part of: phytosterol biosynthesis (plants); plant sterol biosynthesis II
Linked pathways: (2E,6E)-farnesyl diphosphate -> trans, trans-farnesyl diphosphate biosynthesis
Evidence in the reference record: computational

Summary (from the reference record of this pathway):
squalene is a naturally occurring polyprenyl compound primarily known for its key role as an intermediate in sterol biosynthesis. The name originates from the scientific name for the shark (Squalus spp.), since shark liver oil is considered the richest source of squalene. However, squalene is abundant in many plant oils, including olive oil, palm oil, wheat-germ oil, amaranth oil, and rice bran oil. Squalene is structurally similar to β-carotene, and is produced in two steps from two molecules of (2E,6E)-farnesyl diphosphate which are joined and reduced by the enzyme squalene synthase. After its biosynthesis, squalene can be transported to other areas of the body for incorporation into tissues (in humans, about 60 percent of dietary squalene is absorbed and transported in serum to be distributed ubiquitously in different tissues, with the greatest concentration in the skin [PMID 9988781]) or it can be further metabolized by the enzyme squalene monooxygenase, generating (3S)-2,3-epoxy-2,3-dihydrosqualene. The fate of (3S)-2,3-epoxy-2,3-dihydrosqualene is different in different organisms. In animals and fungi it is substrate for lanosterol synthase, an enzyme that generates lanosterol, a main gateway for the synthesis of all other sterols in these organisms, including cholesterol (see cholesterol biosynthesis I). In plants (3S)-2,3-epoxy-2,3-dihydrosqualene is processed by cycloartenol synthase, which generates cycloartenol. This compound is then converted to many different sterol compounds (see phytosterol biosynthesis (plants)). Sterol biosynthesis by prokaryotic organisms is very rare. However, steroid precursors including lanosterol and cycloartenol were isolated from several prokaryotes, including Stigmatella aurantiaca [PMID 12519197], Nannocystis exedens, Gemmata obscuriglobus [PMID 14660793] and Methylosphaera hansonii [PMID 10802170]. In addtions, genes encoding the enzymes sqalene epoxidase and lanosterol synthase have been cloned from Methylococcus capsulatus [PMID 17928701].

Reactions in order:
1. 2 (2E,6E)-farnesyl diphosphate + NAD(P)H + H+ <=> squalene + 2 diphosphate + NAD(P)+ (EC 2.5.1.21; RXN-13162)
   enzyme: squalene synthase, encoded by Zm00024ab062250, Zm00024ab216120, Zm00024ab229100
2. squalene + dioxygen + a reduced [NADPH-hemoprotein reductase] => (3S)-2,3-epoxy-2,3-dihydrosqualene + H2O + an oxidized [NADPH-hemoprotein reductase] (EC 1.14.14.17; SQUALENE-MONOOXYGENASE-RXN)
   enzyme: squalene monooxygenase, encoded by Zm00024ab010160, Zm00024ab407800

Genes (5): Zm00024ab062250, Zm00024ab216120, Zm00024ab229100, Zm00024ab010160, Zm00024ab407800
